A KEGG organism pathway
Organism: Meiothermus ruber DSM 1279 (Prokaryotes > Bacteria > Deinococcota > Meiothermus)
Genes are placed on KEGG's reference pathway by orthology. The organism may not use every step.

Reactions:
  D-Glucose 1-phosphate => dTDP-glucose. dTTP + D-Glucose 1-phosphate <=> Diphosphate + dTDP-glucose (R02328, EC 2.7.7.24). Catalysed by glucose-1-phosphate thymidylyltransferase: K649_12370, K649_02790.
  dTDP-glucose => dTDP-4-oxo-6-deoxy-D-glucose. dTDP-glucose <=> dTDP-4-oxo-6-deoxy-D-glucose + H2O (R06513, EC 4.2.1.46). Catalysed by dTDP-glucose 4,6-dehydratase: K649_12395.

Name of this pathway: Acarbose and validamycin biosynthesis - Meiothermus ruber DSM 1279
KEGG pathway mre00525
Class: Metabolism > Biosynthesis of other secondary metabolites
